Lipoprotein biosynthesis (N-acyl transfer) in Aquibium oceanicum

Class: Protein modification. Proteins placed by automatic annotation (unreviewed entries).

Member: apolipoprotein N-acyltransferase (EC 2.3.1.269). Genes: lnt (BSQ44_03590, A0A1L3SMD6), lnt (BSQ44_26165, A0A1L3SZU8)
  N-terminal S-1,2-diacyl-sn-glyceryl-L-cysteinyl-[lipoprotein] + a glycerophospholipid = N-acyl-S-1,2-diacyl-sn-glyceryl-L-cysteinyl-[lipoprotein] + a 2-acyl-sn-glycero-3-phospholipid + H(+) [RHEA:48228]
